D-erythroascorbate biosynthesis in Cladophialophora bantiana CBS 173.52

Class: Cofactor biosynthesis. Proteins placed by automatic annotation (unreviewed entries).

Sub-pathway: dehydro-D-arabinono-1,4-lactone from D-arabinose
Step 2 of 2: D-arabinono-1,4-lactone oxidase (EC 1.1.3.37). Genes: Z519_01544 (A0A0D2I411)
  D-arabinono-1,4-lactone + O2 = dehydro-D-arabinono-1,4-lactone + H2O2 + H(+) [RHEA:23756]
